MapMan bin: Chromatin organisation > chromatin structure > DNA wrapping > histone (H2B)
Species: Lotus japonicus
Database: MapMan bin assignment (MapMan store resource 543)
Identifier: 12.1.1.2
Parent bin: Chromatin organisation > chromatin structure > DNA wrapping

Genes assigned to this bin (9):
- lotjagi1g1v0698500
- lotjagi2g1v0366200
- lotjagi2g1v0370400
- lotjagi2g1v0370600
- lotjagi3g1v0169600
- lotjagi3g1v0169700
- lotjagi3g1v0483400
- lotjagi5g1v0069100
- lotjagi5g1v0253600
